A KEGG organism pathway
Organism: Fructilactobacillus sanfranciscensis (Prokaryotes > Bacteria > Bacilli > Fructilactobacillus)
Derived from the reference map by orthology, which does not show that the pathway is active here.

[Genes]
* rpoB (LSA_11420): DNA-directed RNA polymerase subunit beta [K03043; EC 2.7.7.6]
* rpoC (LSA_11410): DNA-directed RNA polymerase subunit beta' [K03046; EC 2.7.7.6]
* rpoA (LSA_11070): DNA-directed RNA polymerase subunit alpha [K03040; EC 2.7.7.6]
* rpoZ (LSA_06640): DNA-directed RNA polymerase subunit omega [K03060; EC 2.7.7.6]
* rpoE (LSA_04090): putative DNA-directed RNA polymerase subunit delta [K03048]

This pathway is RNA polymerase - Fructilactobacillus sanfranciscensis.
KEGG pathway lsn03020
Class: Genetic Information Processing > Transcription
